Protein processing in endoplasmic reticulum - Flavobacterium sediminilitoris
KEGG pathway fsd04141
Organism: Flavobacterium sediminilitoris (Prokaryotes > Bacteria > Bacteroidota > Flavobacterium)
Derived from the reference map by orthology, which does not show that the pathway is active here.
Class: Genetic Information Processing > Folding, sorting and degradation

The endoplasmic reticulum (ER) is a subcellular organelle where proteins are folded with the help of lumenal chaperones. Newly synthesized peptides enter the ER via the sec61 pore and are glycosylated. Correctly folded proteins are packaged into transport vesicles that shuttle them to the Golgi complex. Misfolded proteins are retained within the ER lumen in complex with molecular chaperones. Proteins that are terminally misfolded bind to BiP and are directed toward degradation through the proteasome in a process called ER-associated degradation (ERAD). Accumulation of misfolded proteins in the ER causes ER stress and activates a signaling pathway called the unfolded protein response (UPR). In certain severe situations, however, the protective mechanisms activated by the UPR are not sufficient to restore normal ER function and cells die by apoptosis.

Genes
* htpG (LXD69_00275): molecular chaperone HtpG [K04079]
* LXD69_16385: Hsp20/alpha crystallin family protein [K13993]
